Adenosylcobalamin biosynthesis in Halobacillus alkaliphilus

Class: Cofactor biosynthesis. Proteins placed by automatic annotation (unreviewed entries).

Sub-pathway: adenosylcobalamin from cob(II)yrinate a,c-diamide
Step 2 of 7: corrinoid adenosyltransferase (EC 2.5.1.17). Genes: SAMN05216353_1335 (A0A1I2QWS0)
  2 cob(II)alamin + reduced [electron-transfer flavoprotein] + 2 ATP = 2 adenosylcob(III)alamin + 2 triphosphate + oxidized [electron-transfer flavoprotein] + 3 H(+) [RHEA:28671]
  2 cob(II)yrinate a,c diamide + reduced [electron-transfer flavoprotein] + 2 ATP = 2 adenosylcob(III)yrinate a,c-diamide + 2 triphosphate + oxidized [electron-transfer flavoprotein] + 3 H(+) [RHEA:11528]
